A KEGG organism pathway
Organism: Proteus vulgaris (Prokaryotes > Bacteria > Enterobacteria > Proteus)
The steps and any description are KEGG's general ones. This genome's genes are matched to them by orthology.

## Reaction sequence 1
1. L-Glutamate => L-Glutamyl-tRNA(Glu). tRNA(Glu) + L-Glutamate + ATP <=> L-Glutamyl-tRNA(Glu) + Diphosphate + AMP (R05578, EC 6.1.1.17). Catalysed by glutamyl-tRNA synthetase: CRN77_09740.
2. L-Glutamyl-tRNA(Glu) => (S)-4-Amino-5-oxopentanoate. L-Glutamyl-tRNA(Glu) + NADPH + H+ <=> (S)-4-Amino-5-oxopentanoate + tRNA(Glu) + NADP+ (R04109, EC 1.2.1.70). Catalysed by glutamyl-tRNA reductase: CRN77_12060.
3. (S)-4-Amino-5-oxopentanoate => 5-Aminolevulinate. 5-Aminolevulinate <=> (S)-4-Amino-5-oxopentanoate (R02272, EC 5.4.3.8). Catalysed by glutamate-1-semialdehyde 2,1-aminomutase: hemL (CRN77_00180).
4. 5-Aminolevulinate => Porphobilinogen. 2 5-Aminolevulinate <=> Porphobilinogen + 2 H2O (R00036, EC 4.2.1.24). Catalysed by porphobilinogen synthase: CRN77_11815.
5. Porphobilinogen => Hydroxymethylbilane. 4 Porphobilinogen + H2O <=> Hydroxymethylbilane + 4 Ammonia (R00084, EC 2.5.1.61). Catalysed by hydroxymethylbilane synthase: CRN77_02970.
6. Hydroxymethylbilane => Uroporphyrinogen III. Hydroxymethylbilane <=> Uroporphyrinogen III + H2O (R03165, EC 4.2.1.75). Catalysed by uroporphyrinogen-III synthase: CRN77_02975.
7. Uroporphyrinogen III => Coproporphyrinogen III. Uroporphyrinogen III <=> Coproporphyrinogen III + 4 CO2 (R03197, EC 4.1.1.37). Catalysed by uroporphyrinogen decarboxylase: CRN77_05720.
8. Coproporphyrinogen III => Protoporphyrinogen IX. Coproporphyrinogen III + Oxygen <=> Protoporphyrinogen IX + 2 CO2 + 2 H2O (R03220, EC 1.3.3.3). Catalysed by coproporphyrinogen III oxidase: CRN77_09625. Alternatively: Coproporphyrinogen III + 2 S-Adenosyl-L-methionine <=> Protoporphyrinogen IX + 2 CO2 + 2 L-Methionine + 2 5'-Deoxyadenosine (R06895, EC 1.3.98.3). Catalysed by oxygen-independent coproporphyrinogen III oxidase: hemN (CRN77_05200).
9. Protoporphyrinogen IX => Protoporphyrin. Protoporphyrinogen IX + 3 Quinone <=> Protoporphyrin + 3 Hydroquinone (R09489, EC 1.3.5.3). Catalysed by menaquinone-dependent protoporphyrinogen oxidase: CRN77_02040.
10. Protoporphyrin => Heme. Protoporphyrin + Fe2+ <=> Heme + 2 H+ (R00310, EC 4.98.1.1). Catalysed by protoporphyrin/coproporphyrin ferrochelatase: CRN77_08065.

## Reaction sequence 2
1. L-Glutamyl-tRNA(Glu) => (S)-4-Amino-5-oxopentanoate. Reaction R04109 (CRN77_12060), as in step 2 of reaction sequence 1.
2. (S)-4-Amino-5-oxopentanoate => 5-Aminolevulinate. Reaction R02272 (hemL), as in step 3 of reaction sequence 1.
3. 5-Aminolevulinate => Porphobilinogen. Reaction R00036 (CRN77_11815), as in step 4 of reaction sequence 1.
4. Porphobilinogen => Hydroxymethylbilane. Reaction R00084 (CRN77_02970), as in step 5 of reaction sequence 1.
5. Hydroxymethylbilane => Uroporphyrinogen III. Reaction R03165 (CRN77_02975), as in step 6 of reaction sequence 1.
6. Uroporphyrinogen III => Precorrin 2. 2 S-Adenosyl-L-methionine + Uroporphyrinogen III <=> 2 S-Adenosyl-L-homocysteine + Precorrin 2 (R03194, EC 2.1.1.107). Catalysed by uroporphyrin-III C-methyltransferase / precorrin-2 dehydrogenase / sirohydrochlorin ferrochelatase: cobA (CRN77_07795), cobA (CRN77_11685); uroporphyrin-III C-methyltransferase: CRN77_02980.
7. Precorrin 2 => Sirohydrochlorin. Precorrin 2 + NAD+ <=> Sirohydrochlorin + NADH + H+ (R03947, EC 1.3.1.76). Catalysed by uroporphyrin-III C-methyltransferase / precorrin-2 dehydrogenase / sirohydrochlorin ferrochelatase: cobA.
8. Sirohydrochlorin => Siroheme. Siroheme + 2 H+ <=> Fe2+ + Sirohydrochlorin (R02864, EC 4.99.1.4). Catalysed by uroporphyrin-III C-methyltransferase / precorrin-2 dehydrogenase / sirohydrochlorin ferrochelatase: cobA.

## Further reactions
Cob(II)yrinate a,c diamide => Adenosyl cobyrinate a,c diamide. 2 ATP + 2 Cob(II)yrinate a,c diamide + [Reduced NADPH---hemoprotein reductase] <=> 2 Triphosphate + 2 Adenosyl cobyrinate a,c diamide + [Oxidized NADPH---hemoprotein reductase] (R12184, EC 2.5.1.17). Catalysed by cob(I)alamin adenosyltransferase: cobO (CRN77_13375).
Coproporphyrin III => Fe-coproporphyrin III. Fe-coproporphyrin III + 2 H+ <=> Coproporphyrin III + Fe2+ (R11329, EC 4.99.1.9). Catalysed by protoporphyrin/coproporphyrin ferrochelatase: CRN77_08065.
Cob(I)yrinate a,c diamide => Adenosyl cobyrinate a,c diamide. Cob(I)yrinate a,c diamide + ATP <=> Adenosyl cobyrinate a,c diamide + Triphosphate (R05220, EC 2.5.1.17). Catalysed by cob(I)alamin adenosyltransferase: cobO.
Uroporphyrinogen I => Coproporphyrinogen I. Uroporphyrinogen I <=> Coproporphyrinogen I + 4 CO2 (R04972, EC 4.1.1.37). Catalysed by uroporphyrinogen decarboxylase: CRN77_05720.
Fe2+ => Fe3+. Oxygen + 4 Fe2+ + 4 H+ <=> 4 Fe3+ + 2 H2O (R00078, EC 1.16.3.1). Catalysed by bacterioferritin: CRN77_03400.
Heme => Heme O. Heme + H2O + trans,trans-Farnesyl diphosphate <=> Heme O + Diphosphate (R07411, EC 2.5.1.141). Catalysed by heme o synthase: CRN77_00715.
Cob(I)alamin => Cobamide coenzyme. ATP + Cob(I)alamin <=> Triphosphate + Cobamide coenzyme (R01492, EC 2.5.1.17). Catalysed by cob(I)alamin adenosyltransferase: cobO.
Cobinamide => Adenosyl cobinamide. ATP + Cobinamide <=> Triphosphate + Adenosyl cobinamide (R07268, EC 2.5.1.17). Catalysed by cob(I)alamin adenosyltransferase: cobO.

The pathway described above: Porphyrin metabolism - Proteus vulgaris
KEGG pathway pvg00860
Class: Metabolism > Metabolism of cofactors and vitamins

## Modules complete in this genome
Heme biosynthesis, plants and bacteria, glutamate => heme (M00121)
Siroheme biosynthesis, glutamyl-tRNA => siroheme (M00846)
